Organism: Cucumis sativus L.
Source: MapMan bin assignment (PLAZA 5.0)

Genes assigned to this bin (1):
- CsaV3_2G034860

MapMan bin: Chromatin organisation > nucleosome remodeling > other chromatin remodeling activities > Rad5/16-like group > chromatin remodeling factor (Rad5-like)
Identifier: 12.4.8.3.2
Parent bin: Chromatin organisation > nucleosome remodeling > other chromatin remodeling activities > Rad5/16-like group
